A KEGG organism pathway
Organism: Aristophania vespae (Prokaryotes > Bacteria > Alphaproteobacteria > Aristophania)
Derived from the reference map by orthology, which does not show that the pathway is active here.

[Reactions]
- 1D-myo-Inositol 3-phosphate => myo-Inositol. 1D-myo-Inositol 3-phosphate + H2O <=> myo-Inositol + Orthophosphate (R01187, EC 3.1.3.25). Catalysed by myo-inositol-1(or 4)-monophosphatase: GT348_04340, GT348_05635.
- Inositol 1-phosphate => myo-Inositol. Inositol 1-phosphate + H2O <=> myo-Inositol + Orthophosphate (R01185, EC 3.1.3.25). Catalysed by myo-inositol-1(or 4)-monophosphatase: GT348_04340, GT348_05635.
- Glycerone phosphate => D-Glyceraldehyde 3-phosphate. D-Glyceraldehyde 3-phosphate <=> Glycerone phosphate (R01015, EC 5.3.1.1). Catalysed by triosephosphate isomerase (TIM): GT348_03560.
- myo-Inositol 4-phosphate => myo-Inositol. myo-Inositol 4-phosphate + H2O <=> myo-Inositol + Orthophosphate (R01186, EC 3.1.3.25). Catalysed by myo-inositol-1(or 4)-monophosphatase: GT348_04340, GT348_05635.

This pathway is Inositol phosphate metabolism - Aristophania vespae.
KEGG pathway bomb00562
Class: Metabolism > Carbohydrate metabolism
